Organism: Glycine max
Source: MapMan bin assignment (MapMan store resource 533)

4-epimerase (4):
- LOC100775308 (UDP-arabinose 4-epimerase 1)
- LOC100783060 (UDP-arabinose 4-epimerase 1)
- LOC100783397 (UDP-arabinose 4-epimerase 1)
- LOC100792055 (UDP-arabinose 4-epimerase 1)

Salvage (2):
LOC100306164, LOC100787860

Mutase (10):
LOC100783948, LOC100784882, LOC100778357, LOC100803287, LOC100788017, LOC121172616, LOC100797033, LOC100816315, LOC100778301, LOC100809983

MapMan bin: Carbohydrate metabolism > nucleotide sugar biosynthesis > UDP-L-arabinose biosynthesis
Identifier: 3.13.7
Parent bin: Carbohydrate metabolism > nucleotide sugar biosynthesis
Child terms with annotated genes: Carbohydrate metabolism > nucleotide sugar biosynthesis > UDP-L-arabinose biosynthesis > UDP-D-xylose 4-epimerase (4); Carbohydrate metabolism > nucleotide sugar biosynthesis > UDP-L-arabinose biosynthesis > salvage biosynthesis (2); Carbohydrate metabolism > nucleotide sugar biosynthesis > UDP-L-arabinose biosynthesis > UDP-L-arabinose mutase (10)
